Organism: Zoysia japonica ssp. nagirizaki
Source: MapMan bin assignment (PLAZA 5.0)

Serine-glyoxylate transaminase (1):
Zjn_sc00225.1.g00130.1.sm.mkhc

MapMan bin: Photosynthesis > photorespiration > aminotransferase activities
Identifier: 1.3.3
Parent bin: Photosynthesis > photorespiration
Child terms with annotated genes: Photosynthesis > photorespiration > aminotransferase activities > serine-glyoxylate transaminase (1)
